Erythritol degradation in Paragemmobacter kunshanensis

Class: Carbohydrate metabolism. Proteins placed by automatic annotation (unreviewed entries).

Member: L-erythrulose-1-phosphate isomerase (EC 5.3.1.33). Genes: tpiA (G5V65_11565, A0A6M1U5H0)
  L-erythrulose 1-phosphate = D-erythrulose 4-phosphate [RHEA:49588]
